Regulation of gap junction activity

Organism: Rattus norvegicus
Source: Reactome R-RNO-191650

Inferred computationally, by protein orthology, from the curated human pathway; names of forms and residue numbers follow that pathway's proteins.

PMID: 14638725, 10085299, 11124251, 15492000, 12807735

Parent pathway: Gap junction trafficking and regulation

Steps in order:

Step 1: c-src associates with Cx43 in gap junctions
Reaction: 12 Src [cytosol] + Cx43 :ZO-1 gap junction [plasma membrane] → Cx43:ZO-1:c-src gap junction [plasma membrane]
Where:
  Cx43 :ZO-1 gap junction = complex of 2 6xGJA1:6xTJP1 hemi-channel
  6xGJA1:6xTJP1 hemi-channel = complex of 6 GJA1, 6 TJP1
  Cx43:ZO-1:c-src gap junction = complex of 2 Cx43:ZO-1:c-src hemi-channel
  Cx43:ZO-1:c-src hemi-channel = complex of 6xGJA1:6xTJP1 hemi-channel, 6 SRC-1
PMID: 15998870, 11124251
Next: step 2

Step 2: Phosphorylation of Cx43 by c-src
Reaction: 12 ATP [cytosol] + Cx43:ZO-1:c-src gap junction [plasma membrane] → phospho-Y265 Cx43:ZO-1 gap junction [plasma membrane] + 12 ADP [cytosol]
Catalyst: Cx43:ZO-1:c-src gap junction [plasma membrane], protein tyrosine kinase activity (active unit: SRC-1) (EC 2.7.10.2)
Where:
  phospho-Y265 Cx43:ZO-1 gap junction = complex of 12 SRC-1, 2 phospho-Y265 Cx43:ZO-1:c-src hemi-channel
  phospho-Y265 Cx43:ZO-1:c-src hemi-channel = complex of 6 phospho-Gja1, 6 TJP1
  phospho-Gja1: with O4'-phospho-L-tyrosine at 265
PMID: 12506110
Next: step 3

Step 3: Closure of gap junction
Reaction: c-src-associated Cx43 junctional channel → c-src-associated Cx43 junctional channel
Compartment: plasma membrane
Where:
  c-src-associated Cx43 junctional channel = complex of 2 c-src associated cx43 hemi-channel
  c-src associated cx43 hemi-channel = complex of 6 phospho-Gja1, 6 SRC-1
PMID: 12907686

Genes (3): Gja1, Src, Tjp1